EMBL GEMs Longispora albida DSM 44784: Cofactor and Prosthetic Group Biosynthesis
Organism: Longispora albida DSM 44784
132 reactions and 113 genes.
The model file names no subsystems; reactions are grouped by the subsystem or pathway that their identifiers have in BiGG, VMH, KEGG or MetaCyc, so a group may be only a fragment of its pathway.

1. 5'-deoxyadenosine nuclosidase
   5'-Deoxyadenosine + H2O => 5'-deoxyribose + Adenine  (cytosol)
   Genes: WP_018353239.1

2. 4-amino-4-deoxychorismate synthase, EC 2.6.1.85
   Chorismate + L-Glutamine => 4-amino-4-deoxychorismate + L-Glutamate  (cytosol)
   Genes: WP_018352811.1

3. 4-aminobenzoate synthase, EC 4.1.3.38
   4-amino-4-deoxychorismate => 4-Aminobenzoate + H+ + Pyruvate  (cytosol)
   Genes: WP_018350121.1 or WP_018352811.1 or WP_026211679.1

4. Dihydropteroate synthase, EC 2.5.1.15
   4-Aminobenzoate + 6-hydroxymethyl-dihydropterin pyrophosphate => Dihydropteroate + Diphosphate  (cytosol)
   Genes: WP_018352315.1

5. Dihydrofolate synthase, EC 6.3.2.17
   ATP + Dihydropteroate + L-Glutamate => ADP + 7,8-Dihydrofolate + H+ + Phosphate  (cytosol)
   Genes: WP_018351302.1

6. Dihydrofolate reductase, EC 1.5.1.3
   7,8-Dihydrofolate + H+ + Nicotinamide adenine dinucleotide phosphate - reduced <=> Nicotinamide adenine dinucleotide phosphate + 5,6,7,8-Tetrahydrofolate  (cytosol)

7. 1-deoxy-D-xylulose 5-phosphate synthase, EC 2.2.1.7
   Glyceraldehyde 3-phosphate + H+ + Pyruvate => CO2 + 1-deoxy-D-xylulose 5-phosphate  (cytosol)
   Genes: WP_018352894.1

8. 1-deoxy-D-xylulose reductoisomerase, EC 1.1.1.267
   1-deoxy-D-xylulose 5-phosphate + H+ + Nicotinamide adenine dinucleotide phosphate - reduced => 2-C-methyl-D-erythritol 4-phosphate + Nicotinamide adenine dinucleotide phosphate  (cytosol)
   Genes: WP_018353533.1

9. 2-C-methyl-D-erythritol 4-phosphate cytidylyltransferase, EC 2.7.7.60
   2-C-methyl-D-erythritol 4-phosphate + CTP + H+ => 4-(cytidine 5'-diphospho)-2-C-methyl-D-erythritol + Diphosphate  (cytosol)
   Genes: WP_026212515.1

10. 4-(cytidine 5'-diphospho)-2-C-methyl-D-erythritol kinase, EC 2.7.1.148
   4-(cytidine 5'-diphospho)-2-C-methyl-D-erythritol + ATP => 2-phospho-4-(cytidine 5'-diphospho)-2-C-methyl-D-erythritol + ADP + H+  (cytosol)
   Genes: WP_018351740.1

11. 2-C-methyl-D-erythritol 2,4-cyclodiphosphate synthase, EC 4.6.1.12
   2-phospho-4-(cytidine 5'-diphospho)-2-C-methyl-D-erythritol => 2-C-methyl-D-erythritol 2,4-cyclodiphosphate + CMP  (cytosol)
   Genes: WP_018352366.1

12. 2C-methyl-D-erythritol 2,4 cyclodiphosphate dehydratase
   2-C-methyl-D-erythritol 2,4-cyclodiphosphate + Nicotinamide adenine dinucleotide - reduced => 1-hydroxy-2-methyl-2-(E)-butenyl 4-diphosphate + H2O + Nicotinamide adenine dinucleotide  (cytosol)
   Genes: WP_026212719.1

13. 1-hydroxy-2-methyl-2-(E)-butenyl 4-diphosphate reductase (dmpp), EC 1.17.1.2
   H+ + 1-hydroxy-2-methyl-2-(E)-butenyl 4-diphosphate + Nicotinamide adenine dinucleotide - reduced => Dimethylallyl diphosphate + H2O + Nicotinamide adenine dinucleotide  (cytosol)
   Genes: WP_051110518.1 or WP_083937027.1

14. Dimethylallyltranstransferase, EC 2.5.1.1
   Dimethylallyl diphosphate + Isopentenyl diphosphate => Geranyl diphosphate + Diphosphate  (cytosol)
   Genes: WP_018347710.1 or WP_018350512.1

15. Geranyltranstransferase, EC 2.5.1.10
   Geranyl diphosphate + Isopentenyl diphosphate => Farnesyl diphosphate + Diphosphate  (cytosol)
   Genes: WP_018347710.1 or WP_026212044.1 or WP_026212380.1

16. Octaprenyl pyrophosphate synthase, EC 2.5.1.90
   Farnesyl diphosphate + 5 Isopentenyl diphosphate => All-trans-Octaprenyl diphosphate + 5 Diphosphate  (cytosol)

17. 1,4-dihydroxy-2-naphthoate octaprenyltransferase
   1,4-Dihydroxy-2-naphthoate + All-trans-Octaprenyl diphosphate => 2-Demethylmenaquinone 8 + CO2 + H+ + Diphosphate  (cytosol)

18. S-adenosylmethione:2-demethylmenaquinone methyltransferase
   2-Demethylmenaquinone 8 + S-Adenosyl-L-methionine => S-Adenosyl-L-homocysteine + H+ + Menaquinone 8  (cytosol)
   Genes: WP_040477319.1

19. L-aspartate oxidase
   L-Aspartate + Menaquinone 8 => H+ + Iminoaspartate + Menaquinol 8  (cytosol)
   Genes: WP_018352350.1

20. Quinolinate synthase, EC 2.5.1.72
   Dihydroxyacetone phosphate + Iminoaspartate => 2 H2O + Phosphate + Quinolinate  (cytosol)
   Genes: WP_018349352.1

21. Nicotinate-nucleotide diphosphorylase (carboxylating), EC 2.4.2.19
   2 H+ + 5-Phospho-alpha-D-ribose 1-diphosphate + Quinolinate => CO2 + Nicotinate D-ribonucleotide + Diphosphate  (cytosol)
   Genes: WP_018352351.1

22. 1,4-dihydroxy-2-naphthoate octaprenyltransferase, EC 2.5.1.74
   1,4-Dihydroxy-2-naphthoate + H+ + All-trans-Octaprenyl diphosphate => 2-Demethylmenaquinol 8 + CO2 + Diphosphate  (cytosol)
   Genes: WP_018347662.1 and WP_040477282.1

23. S-adenosylmethione:2-demthylmenaquinole methyltransferase (menaquinone 8), EC 2.1.1.163
   2-Demethylmenaquinol 8 + S-Adenosyl-L-methionine => S-Adenosyl-L-homocysteine + H+ + Menaquinol 8  (cytosol)
   Genes: WP_018350305.1 or WP_040477319.1

24. Hydroxybenzoate octaprenyltransferase, EC 2.5.1.39
   4-Hydroxybenzoate + All-trans-Octaprenyl diphosphate => 3-Octaprenyl-4-hydroxybenzoate + Diphosphate  (cytosol)

25. Octaprenyl-hydroxybenzoate decarboxylase, EC 4.1.1.98
   3-Octaprenyl-4-hydroxybenzoate + H+ => 2-Octaprenylphenol + CO2  (cytosol)
   Genes: WP_018347661.1 or WP_040477282.1

26. 2-Octaprenylphenol hydroxylase
   2-Octaprenylphenol + 0.5 O2 => 2-Octaprenyl-6-hydroxyphenol  (cytosol)
   Genes: WP_018353244.1

27. Undecaprenyl diphosphate synthase, EC 2.5.1, 2.5.1.31, 2.5.1.
   Farnesyl diphosphate + 8 Isopentenyl diphosphate => 8 Diphosphate + Undecaprenyl diphosphate  (cytosol)
   Genes: WP_083936899.1

28. Isopentenyl-diphosphate D-isomerase, EC 5.3.3.2
   Isopentenyl diphosphate <=> Dimethylallyl diphosphate  (cytosol)
   Genes: WP_018348470.1

29. 1-hydroxy-2-methyl-2-(E)-butenyl 4-diphosphate reductase (ipdp), EC 1.17.1.2
   H+ + 1-hydroxy-2-methyl-2-(E)-butenyl 4-diphosphate + Nicotinamide adenine dinucleotide - reduced => H2O + Isopentenyl diphosphate + Nicotinamide adenine dinucleotide  (cytosol)
   Genes: WP_018349755.1 or WP_051110518.1 or WP_083937027.1

30. Pyridoxine 5'-phosphate synthase
   1-deoxy-D-xylulose 5-phosphate + Nicotinamide adenine dinucleotide + O-Phospho-4-hydroxy-L-threonine => CO2 + H+ + 2 H2O + Nicotinamide adenine dinucleotide - reduced + Pyridoxine 5'-phosphate + Phosphate  (cytosol)

31. Pyridoxine 5'-phosphate oxidase, EC 1.4.3.5
   O2 + Pyridoxine 5'-phosphate => Hydrogen peroxide + Pyridoxal 5'-phosphate  (cytosol)
   Genes: WP_018351814.1

32. D-alanine transaminase
   D-Alanine + Pyridoxal 5'-phosphate => Pyridoxamine 5'-phosphate + Pyruvate  (cytosol)
   Genes: WP_018350235.1

33. Hypothetical enyme, EC 3.1.3.74
   H2O + Pyridoxamine 5'-phosphate => Phosphate + Pyridoxamine  (cytosol)
   Genes: WP_026212548.1

34. Pyridoxamine 5'-phosphate oxidase, EC 1.4.3.5
   H2O + O2 + Pyridoxamine 5'-phosphate => Hydrogen peroxide + Ammonium + Pyridoxal 5'-phosphate  (cytosol)
   Genes: WP_018351814.1

35. Alanine transaminase
   L-Alanine + Pyridoxal 5'-phosphate => Pyridoxamine 5'-phosphate + Pyruvate  (cytosol)
   Genes: WP_018350235.1

36. Pyridoxal 5-phosphate phosphatase, EC 3.1.3.74
   H2O + Pyridoxal 5'-phosphate => Phosphate + Pyridoxal  (cytosol)
   Genes: WP_018349141.1 or WP_018352615.1 or WP_026212548.1

37. Pyridoxal kinase, EC 2.7.1.35
   ATP + Pyridoxal => ADP + H+ + Pyridoxal 5'-phosphate  (cytosol)

38. Pyridoxine 5-phosphate phosphatase, EC 3.1.3.74
   H2O + Pyridoxine 5'-phosphate => Phosphate + Pyridoxine  (cytosol)
   Genes: WP_018349141.1 or WP_026212548.1

39. Thiazole phosphate synthesis
   ATP + L-Cysteine + 1-deoxy-D-xylulose 5-phosphate + L-Tyrosine => 4-Methyl-5-(2-phosphoethyl)-thiazole + L-Alanine + AMP + CO2 + H+ + H2O + Diphosphate + 4-Hydroxy-benzyl alcohol  (cytosol)
   Genes: WP_018347802.1 or WP_026211718.1

40. Thiamine-phosphate diphosphorylase, EC 2.5.1.3
   2-Methyl-4-amino-5-hydroxymethylpyrimidine diphosphate + 4-Methyl-5-(2-phosphoethyl)-thiazole + H+ => Diphosphate + Thiamin monophosphate  (cytosol)
   Genes: WP_026211717.1 or WP_051110391.1

41. Thiamine-phosphate kinase, EC 2.7.4.16
   ATP + Thiamin monophosphate => ADP + Thiamine diphosphate  (cytosol)
   Genes: WP_018351024.1

42. Gamma-glutamylcysteine synthetase, EC 6.3.2.2
   ATP + L-Cysteine + L-Glutamate => ADP + Gamma-L-Glutamyl-L-cysteine + H+ + Phosphate  (cytosol)
   Genes: WP_018351475.1 or WP_040480184.1

43. Glutathione synthetase, EC 6.3.2.3
   ATP + Gamma-L-Glutamyl-L-cysteine + Glycine => ADP + Reduced glutathione + H+ + Phosphate  (cytosol)

44. Glutathione oxidoreductase, EC 1.8.1.7
   Oxidized glutathione + H+ + Nicotinamide adenine dinucleotide phosphate - reduced <=> 2 Reduced glutathione + Nicotinamide adenine dinucleotide phosphate  (cytosol)

45. Glutamyl-tRNA synthetase, EC 6.1.1.24
   ATP + L-Glutamate + TRNA (Glu) => AMP + L-Glutamyl-tRNA(Glu) + Diphosphate  (cytosol)

46. Glutamyl-tRNA reductase, EC 1.2.1.70
   L-Glutamyl-tRNA(Glu) + H+ + Nicotinamide adenine dinucleotide phosphate - reduced => L-Glutamate 1-semialdehyde + Nicotinamide adenine dinucleotide phosphate + TRNA (Glu)  (cytosol)
   Genes: WP_018347646.1

47. Glutamate-1-semialdehyde aminotransferase, EC 5.4.3.8
   L-Glutamate 1-semialdehyde <=> 5-Amino-4-oxopentanoate  (cytosol)
   Genes: WP_018347655.1

48. Porphobilinogen synthase, EC 4.2.1.24
   2 5-Amino-4-oxopentanoate => H+ + 2 H2O + Porphobilinogen  (cytosol)
   Genes: WP_018347649.1

49. Hydroxymethylbilane synthase, EC 4.3.1.8
   H2O + 4 Porphobilinogen => Hydroxymethylbilane + 4 Ammonium  (cytosol)
   Genes: WP_018347647.1 or WP_018351993.1

50. Uroporphyrinogen-III synthase, EC 4.2.1.75
   Hydroxymethylbilane => H2O + Uroporphyrinogen III  (cytosol)
   Genes: WP_018347648.1 or WP_018353351.1

51. Uroporphyrinogen methyltransferase, EC 2.1.1.107
   2 S-Adenosyl-L-methionine + Uroporphyrinogen III => 2 S-Adenosyl-L-homocysteine + Dihydrosirohydrochlorin + H+  (cytosol)
   Genes: WP_018353351.1 or WP_026212330.1

52. Sirohydrochlorin dehydrogenase (NAD), EC 1.3.1.76
   Dihydrosirohydrochlorin + Nicotinamide adenine dinucleotide => H+ + Nicotinamide adenine dinucleotide - reduced + Sirohydrochlorin  (cytosol)
   Genes: WP_026212330.1

53. Sirohydrochlorin ferrochelatase, EC 4.99.1.4
   Fe2+ + Sirohydrochlorin => 3 H+ + Siroheme  (cytosol)
   Genes: WP_026212330.1

54. SHCHD3
   Dihydrosirohydrochlorin + Nicotinamide adenine dinucleotide => H+ + Nicotinamide adenine dinucleotide - reduced + Sirohydrochlorin 2  (cytosol)
   Genes: WP_026212330.1

55. Uroporphyrinogen decarboxylase (uroporphyrinogen III), EC 4.1.1.37
   4 H+ + Uroporphyrinogen III => 4 CO2 + Coproporphyrinogen III  (cytosol)
   Genes: WP_018352904.1

56. Coproporphyrinogen oxidase (O2 required), EC 1.3.3.3
   Coproporphyrinogen III + 2 H+ + O2 => 2 CO2 + 2 H2O + Protoporphyrinogen IX  (cytosol)
   Genes: WP_040477970.1

57. Protoporphyrinogen oxidase (aerobic), EC 1.3.3.4
   1.5 O2 + Protoporphyrinogen IX => 3 H2O + Protoporphyrin  (cytosol)
   Genes: WP_018352906.1 or WP_040478999.1

58. Ferrochelatase, EC 4.99.1.1
   Fe2+ + Protoporphyrin => 2 H+ + Protoheme  (cytosol)
   Genes: WP_018350656.1

59. O-Phospho-4-hydroxy-L-threonine:2-oxoglutarate aminotransferase, EC 2.6.1.52
   L-Glutamate + 2-Oxo-3-hydroxy-4-phosphobutanoate <=> 2-Oxoglutarate + O-Phospho-4-hydroxy-L-threonine  (cytosol)
   Genes: WP_018351816.1

60. 4-Hydroxy-L-threonine synthase, EC 4.2.3.1
   H2O + O-Phospho-4-hydroxy-L-threonine => 4-Hydroxy-L-threonine + Phosphate  (cytosol)
   Genes: WP_018351272.1

61. 4-Hydroxy-L-threonine kinase, EC 2.7.1
   4-Hydroxy-L-threonine + ATP => ADP + H+ + O-Phospho-4-hydroxy-L-threonine  (cytosol)

62. 4-amino-2-methyl-5-phosphomethylpyrimidine synthetase
   5-amino-1-(5-phospho-D-ribosyl)imidazole + H2O + Nicotinamide adenine dinucleotide => 4-Amino-2-methyl-5-phosphomethylpyrimidine + 2 Formate + 3 H+ + Nicotinamide adenine dinucleotide - reduced  (cytosol)
   Genes: WP_018347805.1

63. Phosphomethylpyrimidine kinase, EC 2.7.4.7
   4-Amino-2-methyl-5-phosphomethylpyrimidine + ATP => 2-Methyl-4-amino-5-hydroxymethylpyrimidine diphosphate + ADP  (cytosol)
   Genes: WP_051110391.1

64. 2-Methyl-4-amino-5-hydroxymethylpyrimidine diphosphatase
   2-Methyl-4-amino-5-hydroxymethylpyrimidine diphosphate + H2O => 4-Amino-2-methyl-5-phosphomethylpyrimidine + H+ + Phosphate  (cytosol)
   Genes: WP_018352615.1

65. 5-amino-6-(5-phosphoribosylamino)uracil reductase, EC 1.1.1.193
   5-Amino-6-(5'-phosphoribosylamino)uracil + H+ + Nicotinamide adenine dinucleotide phosphate - reduced => 5-Amino-6-(5'-phosphoribitylamino)uracil + Nicotinamide adenine dinucleotide phosphate  (cytosol)
   Genes: WP_018352947.1 or WP_026211680.1

66. Pyrimidine phosphatase, EC 3.1.3.-
   5-Amino-6-(5'-phosphoribitylamino)uracil + H2O => 4-(1-D-Ribitylamino)-5-aminouracil + Phosphate  (cytosol)

67. Riboflavin synthase, EC 2.5.1.78
   4-(1-D-Ribitylamino)-5-aminouracil + 3,4-dihydroxy-2-butanone 4-phosphate => 6,7-Dimethyl-8-(1-D-ribityl)lumazine + 2 H2O + Phosphate  (cytosol)
   Genes: WP_018350068.1 and WP_018350070.1

68. Riboflavin synthase, EC 2.5.1.9
   2 6,7-Dimethyl-8-(1-D-ribityl)lumazine => 4-(1-D-Ribitylamino)-5-aminouracil + Riboflavin  (cytosol)
   Genes: WP_018350068.1 and WP_018350070.1

69. Riboflavin kinase, EC 2.7.1.26
   ATP + Riboflavin => ADP + FMN + H+  (cytosol)
   Genes: WP_018353566.1 or WP_026212109.1

70. FMN adenylyltransferase, EC 2.7.7.2
   ATP + FMN + H+ => Flavin adenine dinucleotide oxidized + Diphosphate  (cytosol)
   Genes: WP_018353566.1

71. FMN reductase, EC 1.5.1.42
   FMN + H+ + Nicotinamide adenine dinucleotide - reduced => Reduced FMN + Nicotinamide adenine dinucleotide  (cytosol)
   Genes: WP_018349302.1 or WP_018349949.1 or WP_018352667.1

72. FMN reductase, EC 1.5.1.39
   FMN + H+ + Nicotinamide adenine dinucleotide phosphate - reduced => Reduced FMN + Nicotinamide adenine dinucleotide phosphate  (cytosol)
   Genes: WP_018349949.1 or WP_018352667.1

73. Aspartate 1-decarboxylase, EC 4.1.1.15
   L-Aspartate + H+ => Beta-Alanine + CO2  (cytosol)
   Genes: WP_026212510.1 or WP_051110427.1

74. Pantothenate synthase, EC 6.3.2.1
   Beta-Alanine + ATP + (R)-Pantoate => AMP + H+ + (R)-Pantothenate + Diphosphate  (cytosol)
   Genes: WP_018352346.1

75. Pantothenate kinase, EC 2.7.1.33
   ATP + (R)-Pantothenate => D-4'-Phosphopantothenate + ADP + H+  (cytosol)
   Genes: WP_018352731.1 or WP_026212513.1

76. Phosphopantothenate-cysteine ligase, EC 6.3.2.5
   D-4'-Phosphopantothenate + CTP + L-Cysteine => N-((R)-4-Phosphopantothenoyl)-L-cysteine + CMP + H+ + Diphosphate  (cytosol)
   Genes: WP_018349474.1 or WP_018350093.1

77. Phosphopantothenoylcysteine decarboxylase, EC 4.1.1.36
   N-((R)-4-Phosphopantothenoyl)-L-cysteine + H+ => CO2 + Pantetheine 4'-phosphate  (cytosol)
   Genes: WP_018349474.1 or WP_018350093.1

78. Pantetheine-phosphate adenylyltransferase, EC 2.7.7.3
   ATP + H+ + Pantetheine 4'-phosphate => Dephospho-CoA + Diphosphate  (cytosol)
   Genes: WP_026212278.1

79. Dephospho-CoA kinase, EC 2.7.1.24
   ATP + Dephospho-CoA => ADP + Coenzyme A + H+  (cytosol)
   Genes: WP_018349852.1

80. L-aspartate oxidase
   L-Aspartate + Ubiquinone-8 => H+ + Iminoaspartate + Ubiquinol-8  (cytosol)
   Genes: WP_018352350.1

81. L-aspartate oxidase, EC 1.5.99
   L-Aspartate + Fumarate => H+ + Iminoaspartate + Succinate  (cytosol)
   Genes: WP_018352350.1

82. L-aspartate oxidase, EC 1.4.3.16
   L-Aspartate + O2 => H+ + Hydrogen peroxide + Iminoaspartate  (cytosol)
   Genes: WP_018352350.1

83. Biotin synthase (ala-L producing)
   L-Cysteine + Dethiobiotin => L-Alanine + Biotin + 2 H+  (cytosol)
   Genes: WP_018353016.1

84. Biotin synthase, EC 2.8.1.6
   Dethiobiotin + 2 Sulfur <=> Biotin + Hydrogen sulfide  (cytosol)
   Genes: WP_018353016.1

85. Cobinamide adenyltransferase, EC 2.5.1.17
   ATP + Cobinamide + H+ <=> Adenosyl cobinamide + Inorganic triphosphate  (cytosol)
   Genes: WP_018353070.1

86. Cob(I)alamin adenosyltransferase, EC 2.5.1.17
   ATP + Cob(I)alamin + H+ <=> Adenosylcobalamin + Inorganic triphosphate  (cytosol)
   Genes: WP_018353070.1

87. Cobinamide adenyltransferase
   ATP + Cobinamide + H2O => Adenosyl cobinamide + Phosphate + Diphosphate  (cytosol)

88. Cob(I)alamin adenosyltransferase, EC 2.5.1.17
   ATP + Cob(I)alamin + H2O => Adenosylcobalamin + Phosphate + Diphosphate  (cytosol)

89. Cyclic pyranopterin monophosphate synthase, EC 4.1.99.18
   GTP + H2O => Cyclic pyranopterin monophosphate + Diphosphate  (cytosol)
   Genes: WP_018349028.1 and WP_018349065.1

90. Molybdopterin synthase
   Cyclic pyranopterin monophosphate + Cu2+ + 2 MoaD Protein with thiocarboxylate => 5 H+ + 2 MoaD Protein with carboxylate + Molybdopterin  (cytosol)

91. Molybdopterin synthase sulfurylase
   ATP + H+ + MoaD Protein with carboxylate => MoaD Protein with bound AMP + Diphosphate  (cytosol)
   Genes: WP_083936673.1

92. MoaD sulfuration (nadh, assumed)
   IscS with bound sulfur + MoaD Protein with bound AMP + Nicotinamide adenine dinucleotide - reduced => AMP + IscS sulfur acceptor protein + MoaD Protein with thiocarboxylate + Nicotinamide adenine dinucleotide  (cytosol)

93. ISC Cysteine desulfuration
   L-Cysteine + IscS sulfur acceptor protein => L-Alanine + IscS with bound sulfur  (cytosol)
   Genes: WP_018349347.1 or WP_018351370.1

94. Molybdopterin adenylyltransferase, EC 2.7.7.75
   ATP + H+ + Molybdopterin => Adenylated molybdopterin + Diphosphate  (cytosol)
   Genes: WP_018349027.1

95. Bis-molybdenum cofactor synthase
   Molybdenum cofactor + Adenylated molybdopterin => AMP + Bis-molybdenum cofactor + Cu2+  (cytosol)
   Genes: WP_018347906.1 or WP_018349026.1

96. Bis-molybdopterin guanine dinucleotide synthase (single GDP)
   Bis-molybdenum cofactor + GTP + H+ => Bis-molybdopterin mono-guanine dinucleotide + Diphosphate  (cytosol)

97. Bis-molybdopterin guanine dinucleotide synthase
   Bis-molybdopterin mono-guanine dinucleotide + GTP + H+ => Bis-molybdopterin guanine dinucleotide + Diphosphate  (cytosol)

98. Molybdenum cofactor synthase
   2 H+ + Molybdate + Adenylated molybdopterin => AMP + Cu2+ + H2O + Molybdenum cofactor  (cytosol)
   Genes: WP_018347906.1 or WP_018349026.1

99. 3,4-Dihydroxy-2-butanone-4-phosphate synthase, EC 4.1.99.12
   D-Ribulose 5-phosphate => 3,4-dihydroxy-2-butanone 4-phosphate + Formate + H+  (cytosol)
   Genes: WP_018350280.1

100. 2,3-dihydroxybenzoylserine hydrolase
   2,3-dihydroxybenzoylserine + H2O => 2,3-Dihydroxybenzoate + L-Serine  (cytosol)

101. 2,3-dihydro-2,3-dihydroxybenzoate dehydrogenase, EC 1.3.1.28
   2,3-Dihydro-2,3-dihydroxybenzoate + Nicotinamide adenine dinucleotide <=> 2,3-Dihydroxybenzoate + H+ + Nicotinamide adenine dinucleotide - reduced  (cytosol)

102. 2,3-dihydroxybenzoate adenylate synthase, EC 2.7.7.58
   2,3-Dihydroxybenzoate + ATP + H+ => (2,3-Dihydroxybenzoyl)adenylate + Diphosphate  (cytosol)

103. Enterochelin synthase
   3 (2,3-Dihydroxybenzoyl)adenylate + 3 L-seryl-AMP => 6 AMP + Enterochelin + 9 H+  (cytosol)
   Genes: WP_018352644.1

104. (L-seryl)adenylate synthase
   ATP + H+ + L-Serine <=> Diphosphate + L-seryl-AMP  (cytosol)
   Genes: WP_018349959.1

105. Erythrose 4-phosphate dehydrogenase, EC 1.2.1.72
   D-Erythrose 4-phosphate + H2O + Nicotinamide adenine dinucleotide <=> 4-Phospho-D-erythronate + 2 H+ + Nicotinamide adenine dinucleotide - reduced  (cytosol)

106. Erythronate 4-phosphate (4per) dehydrogenase, EC 1.1.1.290
   4-Phospho-D-erythronate + Nicotinamide adenine dinucleotide <=> H+ + Nicotinamide adenine dinucleotide - reduced + 2-Oxo-3-hydroxy-4-phosphobutanoate  (cytosol)

107. GDP diphosphokinase, EC 2.7.6.5
   ATP + GDP => AMP + H+ + Guanosine 3',5'-bis(diphosphate)  (cytosol)

108. Guanosine-3',5'-bis(diphosphate) 3'-diphosphatase, EC 3.1.7.2
   H2O + Guanosine 3',5'-bis(diphosphate) => GDP + Diphosphate  (cytosol)
   Genes: WP_018351691.1

109. Glutathione hydralase (periplasmic), EC 3.4.19, 3.4.19.13
   Reduced glutathione + H2O => Cys-Gly + L-Glutamate  (periplasm)
   Genes: WP_018351475.1

110. GTP cyclohydrolase I, EC 3.5.4.16
   GTP + H2O => 2-Amino-4-hydroxy-6-(erythro-1,2,3-trihydroxypropyl)dihydropteridine triphosphate + Formate + H+  (cytosol)
   Genes: WP_051110652.1

111. Dihydroneopterin triphosphate pyrophosphatase, EC 3.6.1.67
   2-Amino-4-hydroxy-6-(erythro-1,2,3-trihydroxypropyl)dihydropteridine triphosphate + H2O => Dihydroneopterin monophosphate + H+ + Diphosphate  (cytosol)
   Genes: WP_018347842.1 or WP_018352134.1 or WP_018353125.1 or WP_018353322.1 or WP_051110721.1 or WP_083937026.1

112. Dihydroneopterin monophosphate dephosphorylase, EC 3.6.1.-
   Dihydroneopterin monophosphate + H2O => Dihydroneopterin + Phosphate  (cytosol)
   Genes: WP_018352215.1 or WP_018353322.1 or WP_085985733.1

113. Dihydroneopterin aldolase reversible, EC 4.1.2.25
   Dihydroneopterin <=> 6-hydroxymethyl dihydropterin + Glycolaldehyde  (cytosol)
   Genes: WP_018352314.1

114. 6-hydroxymethyl-dihydropterin pyrophosphokinase, EC 2.7.6.3
   6-hydroxymethyl dihydropterin + ATP => 6-hydroxymethyl-dihydropterin pyrophosphate + AMP + H+  (cytosol)

115. GTP diphosphokinase, EC 2.7.6.5
   ATP + GTP => AMP + Guanosine 3'-diphosphate 5'-triphosphate + H+  (cytosol)
   Genes: WP_083936929.1

116. Guanosine 3'-diphosphate 5'-triphosphate 3'-diphosphatase, EC 3.1.7.2
   Guanosine 3'-diphosphate 5'-triphosphate + H2O => GTP + Diphosphate  (cytosol)
   Genes: WP_018351691.1

117. Hydroxymethylpyrimidine kinase (ATP), EC 2.7.1.49
   4-Amino-5-hydroxymethyl-2-methylpyrimidine + ATP => 4-Amino-2-methyl-5-phosphomethylpyrimidine + ADP + H+  (cytosol)
   Genes: WP_051110391.1

118. Isochorismate synthase, EC 5.4.4.2
   Chorismate <=> Isochorismate  (cytosol)

119. Isochorismatase, EC 3.3.2.1
   H2O + Isochorismate => 2,3-Dihydro-2,3-dihydroxybenzoate + Pyruvate  (cytosol)
   Genes: WP_051110437.1

120. 3-methyl-2-oxobutanoate hydroxymethyltransferase, EC 2.1.2.11
   3-Methyl-2-oxobutanoate + H2O + 5,10-Methylenetetrahydrofolate => 2-Dehydropantoate + 5,6,7,8-Tetrahydrofolate  (cytosol)
   Genes: WP_018353442.1

121. 2-dehydropantoate 2-reductase, EC 1.1.1.169
   2-Dehydropantoate + H+ + Nicotinamide adenine dinucleotide phosphate - reduced => Nicotinamide adenine dinucleotide phosphate + (R)-Pantoate  (cytosol)
   Genes: WP_018350785.1

122. NAD diphosphatase, EC 3.6.1.9
   H2O + Nicotinamide adenine dinucleotide => AMP + 2 H+ + NMN  (cytosol)
   Genes: WP_083937034.1 or WP_083937045.1

123. NMN nucleosidase, EC 3.2.2.14
   H2O + NMN => H+ + Nicotinamide + Alpha-D-Ribose 5-phosphate  (cytosol)

124. Nicotinamidase, EC 3.5.1.19
   H2O + Nicotinamide => Nicotinate + Ammonium  (cytosol)
   Genes: WP_018348120.1

125. NAD kinase, EC 2.7.1.23
   ATP + Nicotinamide adenine dinucleotide => ADP + H+ + Nicotinamide adenine dinucleotide phosphate  (cytosol)
   Genes: WP_018353208.1

126. NAD synthase (nh3), EC 6.3.1.5
   ATP + Deamino-NAD+ + Ammonium => AMP + H+ + Nicotinamide adenine dinucleotide + Diphosphate  (cytosol)
   Genes: WP_026212701.1

127. Ribosylnicotinamide kinase, EC 2.7.1.22
   ATP + N Ribosylnicotinamide C11H15N2O5 => ADP + H+ + NMN  (cytosol)
   Genes: WP_018350597.1

128. O-succinylbenzoate-CoA synthase, EC 4.2.1.113
   2-Succinyl-6-hydroxy-2,4-cyclohexadiene-1-carboxylate => H2O + O-Succinylbenzoate  (cytosol)
   Genes: WP_018350474.1

129. O-succinylbenzoate-CoA ligase, EC 6.2.1.26
   ATP + Coenzyme A + O-Succinylbenzoate => AMP + Diphosphate + O-Succinylbenzoyl-CoA  (cytosol)
   Genes: WP_026211821.1

130. 1,4-dihydroxy-2-napthoyl-CoA synthase
   H+ + O-Succinylbenzoyl-CoA => 1,4-dihydroxy-2-napthoyl-CoA + H2O  (cytosol)
   Genes: WP_051110486.1

131. 1,4-dihydroxy-2-napthoyl-CoA thioesterase
   1,4-dihydroxy-2-napthoyl-CoA + H2O => Coenzyme A + 1,4-Dihydroxy-2-naphthoate + H+  (cytosol)

132. Naphthoate synthase, EC 4.1.3.36
   O-Succinylbenzoyl-CoA => Coenzyme A + 1,4-Dihydroxy-2-naphthoate  (cytosol)
   Genes: WP_051110486.1

Genes: WP_018352615.1, WP_018351272.1, WP_018353239.1, WP_018350121.1, WP_018352811.1, WP_026211679.1, WP_018350235.1, WP_018350305.1, WP_040477319.1, WP_018347805.1, WP_018352947.1, WP_026211680.1, WP_026212510.1, WP_051110427.1, WP_018352350.1, WP_018347906.1, WP_018349026.1, WP_018353016.1, WP_018353070.1, WP_018351740.1, WP_018349028.1, WP_018349065.1, WP_040477970.1, WP_018350280.1, WP_018351302.1, WP_018347662.1, WP_040477282.1, WP_051110486.1, WP_018352314.1, WP_018352315.1, WP_018347710.1, WP_018350512.1, WP_051110518.1, WP_083937027.1, WP_018352215.1, WP_018353322.1, WP_085985733.1, WP_018347842.1, WP_018352134.1, WP_018353125.1, WP_051110721.1, WP_083937026.1, WP_018349852.1, WP_018350785.1, WP_018353533.1, WP_018352894.1, WP_018352644.1, WP_018350656.1, WP_018353566.1, WP_018349302.1, WP_018349949.1, WP_018352667.1, WP_018347655.1, WP_018351691.1, WP_018351475.1, WP_040480184.1, WP_018347646.1, WP_026212044.1, WP_026212380.1, WP_051110652.1, WP_083936929.1, WP_018347647.1, WP_018351993.1, WP_051110391.1, WP_026212548.1, WP_051110437.1, WP_018349347.1, WP_018351370.1, WP_018348470.1, WP_018349755.1, WP_026212719.1, WP_018352366.1, WP_026212515.1, WP_018353442.1, WP_018349027.1, WP_083936673.1, WP_083937034.1, WP_083937045.1, WP_018353208.1, WP_026212701.1, WP_018348120.1, WP_018352351.1, WP_018351816.1, WP_018347661.1, WP_018353244.1, WP_018352346.1, WP_018351814.1, WP_018349141.1, WP_018352731.1, WP_026212513.1, WP_018347649.1, WP_018349474.1, WP_018350093.1, WP_018352906.1, WP_040478999.1, WP_026212278.1, WP_018349352.1, WP_026212109.1, WP_018350068.1, WP_018350070.1, WP_018350597.1, WP_018349959.1, WP_026212330.1, WP_026211821.1, WP_018350474.1, WP_018347802.1, WP_026211718.1, WP_018351024.1, WP_026211717.1, WP_083936899.1, WP_018353351.1, WP_018347648.1, WP_018352904.1